# Megf9
Organism: Mus musculus (translated from human by orthology)
Evidence: text mining, prediction, high-throughput screens or automatic expansion of pathway diagrams; not curated as such by hand
Identifier: Q8BH27
Protein name: Multiple epidermal growth factor-like domains protein 9

Text-mined or predicted regulation:
- Transcription factors without a cited paper, each regulates transcription of Megf9: Cebpa, Ctcf, E2f1, E2f4, Egr1, Esr1, Ets1, Fos, Foxa1, Gata2, Gata3, Hnf4a, Prdm14, Spi1, Stat1, Tfap2c [PAZAR, DoRothEA confidence D]; Kmt2a, Prdm1 [ReMap, DoRothEA confidence D]; Usf1 [ENCODE-proximal]